# Alanine, aspartate and glutamate metabolism - Jeotgalicoccus sp. ATCC 8456
KEGG pathway jea00250
Organism: Jeotgalicoccus sp. ATCC 8456 (Prokaryotes > Bacteria > Bacilli > Jeotgalicoccus)
The steps and any description are KEGG's general ones. This genome's genes are matched to them by orthology.
Class: Metabolism > Amino acid metabolism

## Reactions
- Succinate semialdehyde => Succinate. Succinate semialdehyde + NAD+ + H2O <=> Succinate + NADH + H+ (R00713, EC 1.2.1.16). Catalysed by succinate-semialdehyde dehydrogenase / glutarate-semialdehyde dehydrogenase: JEM45_00590.
- Succinate semialdehyde => Succinate. Succinate semialdehyde + NADP+ + H2O <=> Succinate + NADPH + H+ (R00714, EC 1.2.1.16, 1.2.1.79). Catalysed by succinate-semialdehyde dehydrogenase / glutarate-semialdehyde dehydrogenase: JEM45_00590.
- L-Glutamate <=> Ammonia + 2-Oxoglutarate. L-Glutamate + NAD+ + H2O <=> 2-Oxoglutarate + Ammonia + NADH + H+ (R00243, EC 1.4.1.2). Catalysed by glutamate dehydrogenase: JEM45_04780.
- L-Glutamate => L-Glutamine. ATP + L-Glutamate + Ammonia <=> ADP + Orthophosphate + L-Glutamine (R00253, EC 6.3.1.2). Catalysed by glutamine synthetase: glnA (JEM45_06490), glnA (JEM45_07055).
- L-Glutamine => Ammonia + L-Glutamate. L-Glutamine + H2O <=> L-Glutamate + Ammonia (R00256, EC 3.5.1.2). Catalysed by phosphoribosylformylglycinamidine synthase subunit PurQ / glutaminase: purQ (JEM45_10405).
- 2-Oxoglutaramate => 2-Oxoglutarate. 2-Oxoglutaramate + H2O <=> 2-Oxoglutarate + Ammonia (R00269, EC 3.5.1.3). Catalysed by omega-amidase: JEM45_08285.
- L-Glutamine => D-Glucosamine 6-phosphate. L-Glutamine + D-Fructose 6-phosphate <=> L-Glutamate + D-Glucosamine 6-phosphate (R00768, EC 2.6.1.16). Catalysed by glutamine---fructose-6-phosphate transaminase (isomerizing): glmS (JEM45_05935).
- L-Glutamine => 5-Phosphoribosylamine. 5-Phosphoribosylamine + Diphosphate + L-Glutamate <=> L-Glutamine + 5-Phospho-alpha-D-ribose 1-diphosphate + H2O (R01072, EC 2.4.2.14). Catalysed by amidophosphoribosyltransferase: JEM45_10415.
- Pyruvate => L-Alanine. L-Alanine + NAD+ + H2O <=> Pyruvate + Ammonia + NADH + H+ (R00396, EC 1.4.1.1). Catalysed by alanine dehydrogenase: ald (JEM45_01010).
- 2-Oxosuccinamate => Oxaloacetate. 2-Oxosuccinamate + H2O <=> Oxaloacetate + Ammonia (R00348, EC 3.5.1.3). Catalysed by omega-amidase: JEM45_08285.
- L-Aspartate <=> Oxaloacetate. L-Aspartate + 2-Oxoglutarate <=> Oxaloacetate + L-Glutamate (R00355, EC 2.6.1.1). Catalysed by aspartate aminotransferase: JEM45_01865.
- L-Asparagine => L-Aspartate. L-Asparagine + H2O <=> L-Aspartate + Ammonia (R00485, EC 3.5.1.1). Catalysed by L-asparaginase: JEM45_09975.
- L-Aspartate => Fumarate. L-Aspartate <=> Fumarate + Ammonia (R00490, EC 4.3.1.1). Catalysed by aspartate ammonia-lyase: aspA (JEM45_09025).
- L-Aspartate => N6-(1,2-Dicarboxyethyl)-AMP. GTP + IMP + L-Aspartate <=> GDP + Orthophosphate + N6-(1,2-Dicarboxyethyl)-AMP (R01135, EC 6.3.4.4). Catalysed by adenylosuccinate synthase: JEM45_07530.
- N6-(1,2-Dicarboxyethyl)-AMP => Fumarate. N6-(1,2-Dicarboxyethyl)-AMP <=> Fumarate + AMP (R01083, EC 4.3.2.2). Catalysed by adenylosuccinate lyase: purB (JEM45_10610).
- L-Aspartate => N-Carbamoyl-L-aspartate. Carbamoyl phosphate + L-Aspartate <=> Orthophosphate + N-Carbamoyl-L-aspartate (R01397, EC 2.1.3.2). Catalysed by aspartate carbamoyltransferase catalytic subunit: JEM45_03895.
- L-Aspartate => N-(L-Arginino)succinate. ATP + L-Citrulline + L-Aspartate <=> AMP + Diphosphate + N-(L-Arginino)succinate (R01954, EC 6.3.4.5). Catalysed by argininosuccinate synthase: JEM45_02310.
- N-(L-Arginino)succinate => Fumarate. N-(L-Arginino)succinate <=> Fumarate + L-Arginine (R01086, EC 4.3.2.1). Catalysed by argininosuccinate lyase: argH (JEM45_02305).
